MDP0000640034 targets (part 6 of 8)
Malus domestica, PlantRegMap

Method: promoter scan with the factor's binding motif, no further support

Genes with the motif in their promoter, continued:
MDP0000309681, MDP0000309705, MDP0000309721, MDP0000309755, MDP0000309799, MDP0000309849, MDP0000309868, MDP0000309874, MDP0000309902, MDP0000309906, MDP0000309977, MDP0000309992, MDP0000309995, MDP0000310003, MDP0000310004, MDP0000310007, MDP0000310012, MDP0000310093, MDP0000310109, MDP0000310149, MDP0000310200, MDP0000310214, MDP0000310231, MDP0000310248, MDP0000310262,
MDP0000310264, MDP0000310277, MDP0000310368, MDP0000310375, MDP0000310432, MDP0000310461, MDP0000310481, MDP0000310561, MDP0000310572, MDP0000310582, MDP0000310614, MDP0000310615, MDP0000310632, MDP0000310638, MDP0000310651, MDP0000310656, MDP0000310686, MDP0000310700, MDP0000310704, MDP0000310767, MDP0000310826, MDP0000310875, MDP0000310886, MDP0000310897, MDP0000310915,
MDP0000310917, MDP0000310922, MDP0000310976, MDP0000310981, MDP0000311007, MDP0000311023, MDP0000311039, MDP0000311041, MDP0000311076, MDP0000311088, MDP0000311130, MDP0000311145, MDP0000311287, MDP0000311304, MDP0000311339, MDP0000311381, MDP0000311396, MDP0000311452, MDP0000311461, MDP0000311517, MDP0000311532, MDP0000311587, MDP0000311595, MDP0000311597, MDP0000311617,
MDP0000311623, MDP0000311632, MDP0000311696, MDP0000311698, MDP0000311705, MDP0000311776, MDP0000311782, MDP0000311783, MDP0000311788, MDP0000311793, MDP0000311798, MDP0000311808, MDP0000311848, MDP0000311856, MDP0000311868, MDP0000311884, MDP0000311911, MDP0000311950, MDP0000311951, MDP0000312017, MDP0000312021, MDP0000312044, MDP0000312054, MDP0000312055, MDP0000312083,
MDP0000312090, MDP0000312093, MDP0000312095, MDP0000312143, MDP0000312198, MDP0000312212, MDP0000312239, MDP0000312246, MDP0000312258, MDP0000312266, MDP0000312273, MDP0000312316, MDP0000312336, MDP0000312348, MDP0000312395, MDP0000312421, MDP0000312439, MDP0000312449, MDP0000312457, MDP0000312477, MDP0000312497, MDP0000312546, MDP0000312564, MDP0000312565, MDP0000312569,
MDP0000312613, MDP0000312617, MDP0000312625, MDP0000312665, MDP0000312668, MDP0000312751, MDP0000312769, MDP0000312861, MDP0000312875, MDP0000312896, MDP0000312930, MDP0000312973, MDP0000312979, MDP0000312982, MDP0000312998, MDP0000313024, MDP0000313033, MDP0000313040, MDP0000313051, MDP0000313066, MDP0000313089, MDP0000313102, MDP0000313133, MDP0000313171, MDP0000313179,
MDP0000313203, MDP0000313214, MDP0000313224, MDP0000313247, MDP0000313248, MDP0000313267, MDP0000313281, MDP0000313305, MDP0000313362, MDP0000313369, MDP0000313434, MDP0000313450, MDP0000313472, MDP0000313504, MDP0000313559, MDP0000313575, MDP0000313594, MDP0000313596, MDP0000313615, MDP0000313689, MDP0000313705, MDP0000313716, MDP0000313757, MDP0000313762, MDP0000313776,
MDP0000313787, MDP0000313791, MDP0000313816, MDP0000313839, MDP0000313842, MDP0000313843, MDP0000313925, MDP0000313964, MDP0000313984, MDP0000314002, MDP0000314020, MDP0000314057, MDP0000314073, MDP0000314076, MDP0000314116, MDP0000314152, MDP0000314156, MDP0000314207, MDP0000314214, MDP0000314219, MDP0000314223, MDP0000314227, MDP0000314241, MDP0000314251, MDP0000314259,
MDP0000314310, MDP0000314313, MDP0000314318, MDP0000314321, MDP0000314364, MDP0000314370, MDP0000314385, MDP0000314448, MDP0000314519, MDP0000314558, MDP0000314573, MDP0000314606, MDP0000314646, MDP0000314656, MDP0000314685, MDP0000314716, MDP0000314739, MDP0000314763, MDP0000314765, MDP0000314776, MDP0000314792, MDP0000314804, MDP0000314861, MDP0000314884, MDP0000314910,
MDP0000314921, MDP0000314934, MDP0000314968, MDP0000314980, MDP0000315021, MDP0000315038, MDP0000315049, MDP0000315050, MDP0000315078, MDP0000315108, MDP0000315122, MDP0000315130, MDP0000315133, MDP0000315187, MDP0000315217, MDP0000315228, MDP0000315241, MDP0000315264, MDP0000315265, MDP0000315270, MDP0000315289, MDP0000315326, MDP0000315335, MDP0000315388, MDP0000315398,
MDP0000315400, MDP0000315402, MDP0000315455, MDP0000315469, MDP0000315471, MDP0000315472, MDP0000315478, MDP0000315497, MDP0000315498, MDP0000315519, MDP0000315579, MDP0000315602, MDP0000315706, MDP0000315710, MDP0000315756, MDP0000315790, MDP0000315833, MDP0000315895, MDP0000315900, MDP0000315935, MDP0000315936, MDP0000315938, MDP0000316002, MDP0000316006, MDP0000316017,
MDP0000316066, MDP0000316069, MDP0000316083, MDP0000316084, MDP0000316126, MDP0000316189, MDP0000316217, MDP0000316244, MDP0000316265, MDP0000316281, MDP0000316302, MDP0000316304, MDP0000316310, MDP0000316313, MDP0000316314, MDP0000316324, MDP0000316345, MDP0000316359, MDP0000316388, MDP0000316421, MDP0000316584, MDP0000316586, MDP0000316600, MDP0000316656, MDP0000316688,
MDP0000316703, MDP0000316801, MDP0000316852, MDP0000316929, MDP0000316942, MDP0000316943, MDP0000316985, MDP0000317002, MDP0000317051, MDP0000317074, MDP0000317079, MDP0000317113, MDP0000317152, MDP0000317163, MDP0000317209, MDP0000317221, MDP0000317227, MDP0000317288, MDP0000317313, MDP0000317322, MDP0000317364, MDP0000317408, MDP0000317414, MDP0000317417, MDP0000317420,
MDP0000317464, MDP0000317465, MDP0000317524, MDP0000317555, MDP0000317594, MDP0000317620, MDP0000317628, MDP0000317660, MDP0000317679, MDP0000317729, MDP0000317775, MDP0000317823, MDP0000317853, MDP0000317873, MDP0000317897, MDP0000317920, MDP0000317962, MDP0000317970, MDP0000317971, MDP0000317974, MDP0000317975, MDP0000318035, MDP0000318040, MDP0000318115, MDP0000318119,
MDP0000318127, MDP0000318130, MDP0000318137, MDP0000318219, MDP0000318229, MDP0000318233, MDP0000318244, MDP0000318264, MDP0000318292, MDP0000318306, MDP0000318316, MDP0000318352, MDP0000318353, MDP0000318389, MDP0000318431, MDP0000318443, MDP0000318455, MDP0000318457, MDP0000318487, MDP0000318499, MDP0000318500, MDP0000318514, MDP0000318530, MDP0000318548, MDP0000318553,
MDP0000318564, MDP0000318586, MDP0000318621, MDP0000318624, MDP0000318625, MDP0000318637, MDP0000318702, MDP0000318772, MDP0000318809, MDP0000318836, MDP0000318858, MDP0000318861, MDP0000318887, MDP0000318968, MDP0000318977, MDP0000319015, MDP0000319019, MDP0000319029, MDP0000319061, MDP0000319067, MDP0000319086, MDP0000319105, MDP0000319110, MDP0000319114, MDP0000319153,
MDP0000319154, MDP0000319160, MDP0000319167, MDP0000319171, MDP0000319175, MDP0000319192, MDP0000319195, MDP0000319225, MDP0000319226, MDP0000319231, MDP0000319244, MDP0000319251, MDP0000319263, MDP0000319265, MDP0000319266, MDP0000319279, MDP0000319301, MDP0000319303, MDP0000319310, MDP0000319328, MDP0000319331, MDP0000319344, MDP0000319349, MDP0000319367, MDP0000319369,
MDP0000319396, MDP0000319404, MDP0000319405, MDP0000319417, MDP0000319444, MDP0000319486, MDP0000319498, MDP0000319500, MDP0000319518, MDP0000319522, MDP0000319574, MDP0000319601, MDP0000319620, MDP0000319629, MDP0000319640, MDP0000319656, MDP0000319660, MDP0000319708, MDP0000319726, MDP0000319744, MDP0000319749, MDP0000319760, MDP0000319763, MDP0000319777, MDP0000319787,
MDP0000319788, MDP0000319851, MDP0000319854, MDP0000319861, MDP0000319871, MDP0000319920, MDP0000319941, MDP0000319946, MDP0000319947, MDP0000319960, MDP0000319966, MDP0000319973, MDP0000320033, MDP0000320052, MDP0000320056, MDP0000320064, MDP0000320080, MDP0000320093, MDP0000320119, MDP0000320124, MDP0000320140, MDP0000320156, MDP0000320202, MDP0000320213, MDP0000320215,
MDP0000320218, MDP0000320233, MDP0000320243, MDP0000320284, MDP0000320288, MDP0000320289, MDP0000320295, MDP0000320309, MDP0000320321, MDP0000320322, MDP0000320332, MDP0000320341, MDP0000320356, MDP0000320360, MDP0000320366, MDP0000320377, MDP0000320380, MDP0000320381, MDP0000320408, MDP0000320418, MDP0000320429, MDP0000320460, MDP0000320467, MDP0000320471, MDP0000320475,
MDP0000320489, MDP0000320496, MDP0000320497, MDP0000320504, MDP0000320510, MDP0000320539, MDP0000320547, MDP0000320551, MDP0000320589, MDP0000320601, MDP0000320625, MDP0000320628, MDP0000320646, MDP0000320647, MDP0000320656, MDP0000320690, MDP0000320691, MDP0000320707, MDP0000320714, MDP0000320717, MDP0000320718, MDP0000320719, MDP0000320729, MDP0000320733, MDP0000320737,
MDP0000320756, MDP0000320763, MDP0000320783, MDP0000320796, MDP0000320797, MDP0000320802, MDP0000320805, MDP0000320859, MDP0000320870, MDP0000320892, MDP0000320894, MDP0000320910, MDP0000320961, MDP0000320992, MDP0000320993, MDP0000321001, MDP0000321003, MDP0000321005, MDP0000321036, MDP0000321049, MDP0000321050, MDP0000321057, MDP0000321062, MDP0000321066, MDP0000321077,
MDP0000321078, MDP0000321089, MDP0000321091, MDP0000321098, MDP0000321135, MDP0000321147, MDP0000321155, MDP0000321157, MDP0000321160, MDP0000321182, MDP0000321215, MDP0000321244, MDP0000321302, MDP0000321308, MDP0000321317, MDP0000321333, MDP0000321365, MDP0000321375, MDP0000321410, MDP0000321440, MDP0000321444, MDP0000321461, MDP0000321473, MDP0000321493, MDP0000321496,
MDP0000321498, MDP0000321541, MDP0000321553, MDP0000321558, MDP0000321572, MDP0000321593, MDP0000321643, MDP0000321664, MDP0000321679, MDP0000321729, MDP0000321745, MDP0000321755, MDP0000321759, MDP0000321770, MDP0000321771, MDP0000321774, MDP0000321776, MDP0000321779, MDP0000321810, MDP0000321826, MDP0000321831, MDP0000321862, MDP0000321891, MDP0000321910, MDP0000321913,
MDP0000321938, MDP0000321945, MDP0000321946, MDP0000321949, MDP0000321984, MDP0000321985, MDP0000322003, MDP0000322021, MDP0000322034, MDP0000322037, MDP0000322053, MDP0000322056, MDP0000322057, MDP0000322060, MDP0000322079, MDP0000322171, MDP0000322203, MDP0000322237, MDP0000322240, MDP0000322244, MDP0000322245, MDP0000322247, MDP0000322260, MDP0000322264, MDP0000322266,
MDP0000322279, MDP0000322282, MDP0000322294, MDP0000322297, MDP0000322303, MDP0000322329, MDP0000322366, MDP0000322387, MDP0000322388, MDP0000322401, MDP0000322409, MDP0000322416, MDP0000322439, MDP0000322442, MDP0000322463, MDP0000322479, MDP0000322500, MDP0000322504, MDP0000322510, MDP0000322515, MDP0000322543, MDP0000322550, MDP0000322563, MDP0000322567, MDP0000322572,
MDP0000322576, MDP0000322577, MDP0000322590, MDP0000322624, MDP0000322647, MDP0000322650, MDP0000322658, MDP0000322697, MDP0000322698, MDP0000322716, MDP0000322776, MDP0000322963, MDP0000322989, MDP0000323066, MDP0000323123, MDP0000323191, MDP0000323212, MDP0000323263, MDP0000323291, MDP0000323330, MDP0000323489, MDP0000323539, MDP0000323561, MDP0000323702, MDP0000323739,
MDP0000323883, MDP0000323884, MDP0000323911, MDP0000323950, MDP0000324162, MDP0000324175, MDP0000324375, MDP0000324434, MDP0000324527, MDP0000324536, MDP0000324559, MDP0000324831, MDP0000324878, MDP0000324919, MDP0000324950, MDP0000324960, MDP0000324966, MDP0000324991, MDP0000325078, MDP0000325082, MDP0000325237, MDP0000325328, MDP0000325334, MDP0000325364, MDP0000325376,
MDP0000325473, MDP0000325482, MDP0000325574, MDP0000325582, MDP0000325742, MDP0000325761, MDP0000325803, MDP0000325832, MDP0000325860, MDP0000325964, MDP0000326004, MDP0000326020, MDP0000326249, MDP0000326288, MDP0000326311, MDP0000326344, MDP0000326359, MDP0000326360, MDP0000326390, MDP0000326399, MDP0000326412, MDP0000326619, MDP0000326719, MDP0000326734, MDP0000326735,
MDP0000326809, MDP0000326822, MDP0000326823, MDP0000326906, MDP0000327004, MDP0000327019, MDP0000327058, MDP0000327079, MDP0000327154, MDP0000327253, MDP0000327254, MDP0000327313, MDP0000327504, MDP0000327713, MDP0000327743, MDP0000327756, MDP0000327778, MDP0000327889, MDP0000327892, MDP0000327940, MDP0000328020, MDP0000328025, MDP0000328145, MDP0000328147, MDP0000328626,
MDP0000328790, MDP0000328793, MDP0000328856, MDP0000328960, MDP0000328976, MDP0000329095, MDP0000329147, MDP0000329150, MDP0000329194, MDP0000329239, MDP0000329348, MDP0000329362, MDP0000329428, MDP0000329524, MDP0000329597, MDP0000329639, MDP0000329654, MDP0000329890, MDP0000329927, MDP0000329941, MDP0000329942, MDP0000329955, MDP0000329986, MDP0000330029, MDP0000330072,
MDP0000330164, MDP0000330240, MDP0000330297, MDP0000330348, MDP0000330429, MDP0000330526, MDP0000330537, MDP0000330571, MDP0000330652, MDP0000330715, MDP0000330738, MDP0000330776, MDP0000330834, MDP0000330904, MDP0000330957, MDP0000331069, MDP0000331149, MDP0000331172, MDP0000331179, MDP0000331219, MDP0000331365, MDP0000331376, MDP0000331377, MDP0000331509, MDP0000331536,
MDP0000331563, MDP0000331808, MDP0000331888, MDP0000332074, MDP0000332108, MDP0000332125, MDP0000332129, MDP0000332351, MDP0000332388, MDP0000332394, MDP0000332435, MDP0000332436, MDP0000332437, MDP0000332474, MDP0000332483, MDP0000332494, MDP0000332599, MDP0000332662, MDP0000332689, MDP0000332757, MDP0000332896, MDP0000332899, MDP0000333046, MDP0000333050, MDP0000333071,
MDP0000333077, MDP0000333165, MDP0000333252, MDP0000333279, MDP0000333313, MDP0000333337, MDP0000333376, MDP0000333394, MDP0000333422, MDP0000333423, MDP0000333431, MDP0000333691, MDP0000333807, MDP0000333884, MDP0000333896, MDP0000333903, MDP0000333924, MDP0000333926, MDP0000333943, MDP0000334023, MDP0000334047, MDP0000334067, MDP0000334150, MDP0000334210, MDP0000334293,
MDP0000334362, MDP0000334368, MDP0000334395, MDP0000334397, MDP0000334585, MDP0000334586, MDP0000334844, MDP0000334850, MDP0000335044, MDP0000335059, MDP0000335063, MDP0000335149, MDP0000335163, MDP0000335197, MDP0000335223, MDP0000335264, MDP0000335306, MDP0000335307, MDP0000335354, MDP0000335758, MDP0000335933, MDP0000336096, MDP0000336114, MDP0000336126, MDP0000336128,
MDP0000336201, MDP0000336256, MDP0000336275, MDP0000336304, MDP0000336435, MDP0000336518, MDP0000336563, MDP0000336612, MDP0000336630, MDP0000336670, MDP0000336695, MDP0000336864, MDP0000336867, MDP0000337035, MDP0000337041, MDP0000337084, MDP0000337094, MDP0000337156, MDP0000337158, MDP0000337339, MDP0000337353, MDP0000337362, MDP0000337368, MDP0000337429, MDP0000337497,
MDP0000337560, MDP0000337675, MDP0000337690, MDP0000337714, MDP0000337743, MDP0000337777, MDP0000337790, MDP0000337791, MDP0000337873, MDP0000337892, MDP0000337931, MDP0000337954, MDP0000337985, MDP0000338065, MDP0000338141, MDP0000338250, MDP0000338282, MDP0000338338, MDP0000338377, MDP0000338394, MDP0000338411, MDP0000338422, MDP0000338511, MDP0000338525, MDP0000338528,
MDP0000338651, MDP0000338689, MDP0000338826, MDP0000338980, MDP0000339212, MDP0000339213, MDP0000339274, MDP0000339319, MDP0000339332, MDP0000339480, MDP0000339553, MDP0000339588, MDP0000339696, MDP0000339781, MDP0000340048, MDP0000340057, MDP0000340068, MDP0000340069, MDP0000340082, MDP0000340193, MDP0000340450, MDP0000340465, MDP0000340542, MDP0000340565, MDP0000340600,
MDP0000340624, MDP0000340848, MDP0000341004, MDP0000341009, MDP0000341028, MDP0000341118, MDP0000341142, MDP0000341161, MDP0000341277, MDP0000341307, MDP0000341357, MDP0000341472, MDP0000341510, MDP0000341525, MDP0000341558, MDP0000341568, MDP0000341587, MDP0000341605, MDP0000341666, MDP0000341703, MDP0000341734, MDP0000341756, MDP0000341959, MDP0000342158, MDP0000342169,
MDP0000342268, MDP0000342589, MDP0000342635, MDP0000342800, MDP0000342912, MDP0000342970, MDP0000343018, MDP0000343027, MDP0000343055, MDP0000343083, MDP0000343280, MDP0000343353, MDP0000343460, MDP0000343575, MDP0000343576, MDP0000343602, MDP0000343864, MDP0000343876, MDP0000343963, MDP0000344026, MDP0000344130, MDP0000344139, MDP0000344211, MDP0000344216, MDP0000344345,
MDP0000344473, MDP0000344521, MDP0000344643, MDP0000344682, MDP0000344684, MDP0000344698, MDP0000344717, MDP0000344798, MDP0000344829, MDP0000344919, MDP0000344928, MDP0000344939, MDP0000344940, MDP0000344978, MDP0000344984, MDP0000345011, MDP0000345053, MDP0000345075, MDP0000345084, MDP0000345166, MDP0000345238, MDP0000345347, MDP0000345442, MDP0000345457, MDP0000345477,
MDP0000345543, MDP0000345553, MDP0000345606, MDP0000346031, MDP0000346284, MDP0000346285, MDP0000346449, MDP0000346532, MDP0000346621, MDP0000346650, MDP0000346700, MDP0000346746, MDP0000346791, MDP0000346813, MDP0000346961, MDP0000346969, MDP0000347010, MDP0000347048, MDP0000347315, MDP0000347663, MDP0000347726, MDP0000347747, MDP0000347760, MDP0000347761, MDP0000347851,
MDP0000347896, MDP0000347931, MDP0000348067, MDP0000348118, MDP0000348190, MDP0000348226, MDP0000348311, MDP0000348372, MDP0000348397, MDP0000348422, MDP0000348453, MDP0000348468, MDP0000348473, MDP0000348500, MDP0000348560, MDP0000348613, MDP0000348818, MDP0000348883, MDP0000348982, MDP0000349063, MDP0000349101, MDP0000349223, MDP0000349230, MDP0000349378, MDP0000349401,
MDP0000349570, MDP0000349581, MDP0000349597, MDP0000349609, MDP0000349685, MDP0000349736, MDP0000349748, MDP0000349781, MDP0000349942, MDP0000349966, MDP0000350057, MDP0000350070, MDP0000350273, MDP0000350327, MDP0000350386, MDP0000350435, MDP0000350570, MDP0000350579, MDP0000350627, MDP0000350646, MDP0000350777, MDP0000350845, MDP0000350866, MDP0000350949, MDP0000351018,
MDP0000351024, MDP0000351092, MDP0000351118, MDP0000351143, MDP0000351156, MDP0000351308, MDP0000351322, MDP0000351362, MDP0000351483, MDP0000351548, MDP0000351627, MDP0000351717, MDP0000351739, MDP0000351765, MDP0000351801, MDP0000351818, MDP0000351855, MDP0000351930, MDP0000351976, MDP0000352047, MDP0000352165, MDP0000352200, MDP0000352234, MDP0000352240, MDP0000352267,
MDP0000352268, MDP0000352325, MDP0000352395, MDP0000352480, MDP0000352520, MDP0000352602, MDP0000352616, MDP0000352651, MDP0000352658, MDP0000352704, MDP0000352807, MDP0000352809, MDP0000352879, MDP0000352893, MDP0000353059, MDP0000353095, MDP0000353109, MDP0000353227, MDP0000353280, MDP0000353281, MDP0000353313, MDP0000353379, MDP0000353436, MDP0000353462, MDP0000353698,
MDP0000353778, MDP0000353781, MDP0000353827, MDP0000353849, MDP0000353851, MDP0000353911, MDP0000353954, MDP0000353958, MDP0000353963, MDP0000353964, MDP0000354006, MDP0000354023, MDP0000354030, MDP0000354044, MDP0000354065, MDP0000354160, MDP0000354161, MDP0000354224, MDP0000354260, MDP0000354278, MDP0000354318, MDP0000354324, MDP0000354335, MDP0000354348, MDP0000354372,
MDP0000354392, MDP0000354510, MDP0000354630, MDP0000354675, MDP0000354716, MDP0000354772, MDP0000354796, MDP0000355003, MDP0000355032, MDP0000355114, MDP0000355239, MDP0000355283, MDP0000355291, MDP0000355340, MDP0000355421, MDP0000355440, MDP0000355447, MDP0000355531, MDP0000355583, MDP0000355609, MDP0000355679, MDP0000355694, MDP0000355696, MDP0000355705, MDP0000355717,
MDP0000355795, MDP0000355867, MDP0000355950, MDP0000356063, MDP0000356161, MDP0000356181, MDP0000356275, MDP0000356350, MDP0000356382, MDP0000356392, MDP0000356560, MDP0000356564, MDP0000356579, MDP0000356583, MDP0000356671, MDP0000356700, MDP0000356723, MDP0000356735, MDP0000356798, MDP0000356821, MDP0000356827, MDP0000356879, MDP0000356970, MDP0000357078, MDP0000357126,
MDP0000357199, MDP0000357204, MDP0000357226, MDP0000357260, MDP0000357281, MDP0000357401, MDP0000357423, MDP0000357449, MDP0000357461, MDP0000357474, MDP0000357488, MDP0000357665, MDP0000357731, MDP0000357752, MDP0000357753, MDP0000357761, MDP0000357799, MDP0000357828, MDP0000357857, MDP0000357883, MDP0000357897, MDP0000357932, MDP0000357955, MDP0000358038, MDP0000358053,
MDP0000358067, MDP0000358076, MDP0000358078, MDP0000358102, MDP0000358111, MDP0000358125, MDP0000358162, MDP0000358244, MDP0000358313, MDP0000358346, MDP0000358354, MDP0000358397, MDP0000358459, MDP0000358480, MDP0000358515, MDP0000358565, MDP0000358572, MDP0000358635, MDP0000358651, MDP0000358659, MDP0000358789, MDP0000358798, MDP0000358823, MDP0000358831, MDP0000358881,
MDP0000358883, MDP0000358944, MDP0000358949, MDP0000358952, MDP0000359025, MDP0000359042, MDP0000359053, MDP0000359072, MDP0000359080, MDP0000359122, MDP0000359159, MDP0000359194, MDP0000359218, MDP0000359292, MDP0000359309, MDP0000359348, MDP0000359452, MDP0000359460, MDP0000359501, MDP0000359771, MDP0000359776, MDP0000359885, MDP0000359938, MDP0000359953, MDP0000360037,
MDP0000360058, MDP0000360583, MDP0000360691, MDP0000360716, MDP0000360727, MDP0000360865, MDP0000361134, MDP0000361139, MDP0000361173, MDP0000361245, MDP0000361246, MDP0000361351, MDP0000361520, MDP0000361521, MDP0000361622, MDP0000361644, MDP0000361828, MDP0000361927, MDP0000362058, MDP0000362154, MDP0000362220, MDP0000362243, MDP0000362244, MDP0000362318, MDP0000362360,
MDP0000362676, MDP0000362677, MDP0000362758, MDP0000362803, MDP0000362929, MDP0000362980, MDP0000363287, MDP0000363804, MDP0000364164, MDP0000364214, MDP0000364275, MDP0000364301, MDP0000364335, MDP0000364366, MDP0000364648, MDP0000364657, MDP0000364750, MDP0000364776, MDP0000364850, MDP0000364887, MDP0000365508, MDP0000365521, MDP0000365549, MDP0000365600, MDP0000365712,
MDP0000365761, MDP0000365847, MDP0000365907, MDP0000365908, MDP0000365927, MDP0000365970, MDP0000366019, MDP0000366022, MDP0000366057, MDP0000366291, MDP0000366353, MDP0000366399, MDP0000366404, MDP0000366551, MDP0000366568, MDP0000366693, MDP0000366710, MDP0000366877, MDP0000367146, MDP0000367248, MDP0000367422, MDP0000367430, MDP0000367745, MDP0000367827, MDP0000367870,
MDP0000368005, MDP0000368050, MDP0000368098, MDP0000368116, MDP0000368129, MDP0000368167, MDP0000368197, MDP0000368225, MDP0000368235, MDP0000368275, MDP0000368279, MDP0000368315, MDP0000368415, MDP0000368495, MDP0000368534, MDP0000368635, MDP0000368646, MDP0000368719, MDP0000368720, MDP0000368935, MDP0000368987, MDP0000369110, MDP0000369148, MDP0000369237, MDP0000369242,
MDP0000369393, MDP0000369726, MDP0000369893, MDP0000369898, MDP0000369997, MDP0000370012, MDP0000370015, MDP0000370017, MDP0000370090, MDP0000370162, MDP0000370228, MDP0000370413, MDP0000370611, MDP0000370644, MDP0000370880, MDP0000371724, MDP0000371858, MDP0000371903, MDP0000371907, MDP0000372490, MDP0000372629, MDP0000372632, MDP0000372694, MDP0000372904, MDP0000373007,
MDP0000373134, MDP0000373890, MDP0000373964, MDP0000373966, MDP0000374183, MDP0000374319, MDP0000374466, MDP0000374487, MDP0000374490, MDP0000374557, MDP0000374776, MDP0000375005, MDP0000375333, MDP0000375826, MDP0000375895, MDP0000375982, MDP0000376244, MDP0000376285, MDP0000376336, MDP0000376347, MDP0000376678, MDP0000376704, MDP0000376721, MDP0000376827, MDP0000377105,
MDP0000377245, MDP0000377482, MDP0000377506, MDP0000377788, MDP0000377836, MDP0000378203, MDP0000378229, MDP0000378585, MDP0000378945, MDP0000379015, MDP0000379191, MDP0000379391, MDP0000379429, MDP0000380205, MDP0000380299, MDP0000380331, MDP0000380530, MDP0000380605, MDP0000381084, MDP0000381552, MDP0000381631, MDP0000381662, MDP0000381936, MDP0000382436, MDP0000382746,
MDP0000382821, MDP0000383043, MDP0000383313, MDP0000383422, MDP0000383436, MDP0000383616, MDP0000383738, MDP0000383765, MDP0000383866, MDP0000383987, MDP0000384319, MDP0000384344, MDP0000384450, MDP0000384535, MDP0000384846, MDP0000384932, MDP0000385086, MDP0000385091, MDP0000385217, MDP0000385223, MDP0000385310, MDP0000385622, MDP0000385713, MDP0000386073, MDP0000386460,
MDP0000386580, MDP0000386726, MDP0000386815, MDP0000386960, MDP0000387146, MDP0000387189, MDP0000387366, MDP0000387393, MDP0000387486, MDP0000387508, MDP0000387702, MDP0000388529, MDP0000388537, MDP0000388582, MDP0000388640, MDP0000388854, MDP0000389026, MDP0000389173, MDP0000389244, MDP0000389735, MDP0000389794, MDP0000390130, MDP0000390327, MDP0000390438, MDP0000390773,
MDP0000391115, MDP0000391122, MDP0000391241, MDP0000391355, MDP0000391495, MDP0000391509, MDP0000391619, MDP0000391769, MDP0000391811, MDP0000392043, MDP0000392114, MDP0000392193, MDP0000392338, MDP0000392374, MDP0000392495, MDP0000392600, MDP0000392668, MDP0000392904, MDP0000392979, MDP0000393137, MDP0000393227, MDP0000393709, MDP0000393954, MDP0000394075, MDP0000394158,
MDP0000394374, MDP0000394445, MDP0000394762, MDP0000394813, MDP0000394944, MDP0000395397, MDP0000395652, MDP0000395656, MDP0000395832, MDP0000395867, MDP0000395870, MDP0000395953, MDP0000396037, MDP0000396340, MDP0000396450, MDP0000396530, MDP0000396621, MDP0000396750, MDP0000396817, MDP0000396965, MDP0000397164, MDP0000397302, MDP0000397437, MDP0000397472, MDP0000397563,
MDP0000397638, MDP0000397652, MDP0000397744, MDP0000397984, MDP0000398128, MDP0000398470, MDP0000398639, MDP0000398708, MDP0000398765, MDP0000398863, MDP0000398882, MDP0000399180, MDP0000399295, MDP0000399301, MDP0000399671, MDP0000399796, MDP0000399991, MDP0000400020, MDP0000400031, MDP0000400084, MDP0000400114, MDP0000400617, MDP0000400679, MDP0000401076, MDP0000401099,
MDP0000401197, MDP0000401414, MDP0000401777, MDP0000401886, MDP0000401899, MDP0000402013, MDP0000402444, MDP0000402536, MDP0000402540, MDP0000402585, MDP0000402658, MDP0000402781, MDP0000403071, MDP0000403091, MDP0000403302, MDP0000403352, MDP0000403476, MDP0000403580, MDP0000403731, MDP0000403774, MDP0000403786, MDP0000403797, MDP0000403972, MDP0000404409, MDP0000404665,
MDP0000404722, MDP0000404948, MDP0000405137, MDP0000405181, MDP0000405300, MDP0000405337, MDP0000405355, MDP0000405402, MDP0000405592, MDP0000405669, MDP0000406270, MDP0000406864, MDP0000407265, MDP0000407344, MDP0000407755, MDP0000407995, MDP0000408310, MDP0000408393, MDP0000408586, MDP0000408705, MDP0000408851, MDP0000408883, MDP0000409061, MDP0000409273, MDP0000409354,
MDP0000409495, MDP0000409643, MDP0000409732, MDP0000409824, MDP0000409894, MDP0000410000, MDP0000410437, MDP0000410663, MDP0000410728, MDP0000410930, MDP0000411018, MDP0000411091, MDP0000411240, MDP0000411274, MDP0000411365, MDP0000411751, MDP0000411779, MDP0000411882, MDP0000411919, MDP0000411998, MDP0000412011, MDP0000412025, MDP0000412092, MDP0000412237, MDP0000412417,
MDP0000412419, MDP0000412781, MDP0000412888, MDP0000413020, MDP0000413406, MDP0000413631, MDP0000413728, MDP0000413824, MDP0000413866, MDP0000413903, MDP0000413935, MDP0000413940, MDP0000413959, MDP0000414002, MDP0000414235, MDP0000414277, MDP0000414829, MDP0000414898, MDP0000414942, MDP0000415070, MDP0000415081, MDP0000415109, MDP0000415110, MDP0000415847, MDP0000415930,
MDP0000416120, MDP0000416279, MDP0000416305, MDP0000416548, MDP0000416692, MDP0000416706, MDP0000417190, MDP0000417211, MDP0000417351, MDP0000417447, MDP0000417542, MDP0000417599, MDP0000417617, MDP0000417632, MDP0000417791, MDP0000418187, MDP0000418193, MDP0000418633, MDP0000418846, MDP0000418974, MDP0000419013, MDP0000419196, MDP0000419297, MDP0000419841, MDP0000420088,
MDP0000420163, MDP0000420192, MDP0000420216, MDP0000420337, MDP0000420392, MDP0000420580, MDP0000420611, MDP0000420624, MDP0000420838, MDP0000421116, MDP0000421759, MDP0000421953, MDP0000422078, MDP0000422409, MDP0000422411, MDP0000422442, MDP0000422473, MDP0000422549, MDP0000422586, MDP0000422684, MDP0000422690, MDP0000422717, MDP0000422721, MDP0000422832, MDP0000422862,
MDP0000423329, MDP0000423334, MDP0000423445, MDP0000423602, MDP0000423604, MDP0000423907, MDP0000424037, MDP0000424190, MDP0000424254, MDP0000424447, MDP0000424620, MDP0000425135, MDP0000425438, MDP0000425449, MDP0000426630, MDP0000427640, MDP0000427753, MDP0000428049, MDP0000428265, MDP0000428284, MDP0000428396, MDP0000428601, MDP0000429067, MDP0000429106, MDP0000429169,
MDP0000429216, MDP0000429251, MDP0000429704, MDP0000429728, MDP0000429775, MDP0000429824, MDP0000429896, MDP0000430184, MDP0000430391, MDP0000430527, MDP0000430634, MDP0000430682, MDP0000430706, MDP0000430870, MDP0000430897, MDP0000430942, MDP0000431232, MDP0000431239, MDP0000431419, MDP0000431522, MDP0000431572, MDP0000431628, MDP0000431696, MDP0000431807, MDP0000432351,
MDP0000432466, MDP0000432745, MDP0000432871, MDP0000433049, MDP0000433058, MDP0000433170, MDP0000433317, MDP0000433879, MDP0000434059, MDP0000434309, MDP0000434333, MDP0000434690, MDP0000435722, MDP0000435782, MDP0000435848, MDP0000435960, MDP0000436064, MDP0000436155, MDP0000436308, MDP0000436492, MDP0000436577, MDP0000436968, MDP0000437009, MDP0000437033, MDP0000437485,
MDP0000437590, MDP0000437643, MDP0000437657, MDP0000437671, MDP0000437672, MDP0000437680, MDP0000437717, MDP0000437894, MDP0000438046, MDP0000438458, MDP0000438753, MDP0000438931, MDP0000439124, MDP0000439245, MDP0000439660, MDP0000440005, MDP0000440066, MDP0000440443, MDP0000440493, MDP0000440811, MDP0000440829, MDP0000441017, MDP0000441018, MDP0000441093, MDP0000441166
